MapMan bin: Lipid metabolism > sphingolipid biosynthesis > serine C-palmitoyltransferase complex > small regulatory subunit ssSPT
Species: Brassica napus
Database: MapMan bin assignment (PLAZA 5.0)
Identifier: 5.4.1.3
Parent bin: Lipid metabolism > sphingolipid biosynthesis > serine C-palmitoyltransferase complex

Genes assigned to this bin (8):
- A04p07600
- A04p23650
- A09p66940
- A10p05150
- C04p41290
- C04p60100
- C05p04760
- C08p51170
